# Ascorbate and aldarate metabolism - Paracoccus sanguinis
KEGG pathway psan00053
Organism: Paracoccus sanguinis (Prokaryotes > Bacteria > Alphaproteobacteria > Paracoccus)
Projected from a reference pathway through KEGG orthologs, so not all of it need apply to this organism.
Class: Metabolism > Carbohydrate metabolism

## UDP-GlcA/GalA biosynthesis, UDP-Glc => UDP-GlcA => UDP-GalA (module M00999, complete in this genome)
1) UDP-glucose => UDP-glucuronate. UDP-glucose + H2O + 2 NAD+ <=> UDP-glucuronate + 2 NADH + 2 H+ (R00286, EC 1.1.1.22). Catalysed by UDPglucose 6-dehydrogenase: HGN31_10040.
2) UDP-glucuronate <=> UDP-D-galacturonate (R01385, EC 5.1.3.6). Catalysed by UDP-glucuronate 4-epimerase: HGN31_03205.

## Further reactions
D-Glucuronolactone <=> D-Glucarate. D-Glucuronolactone + NAD+ + 2 H2O <=> D-Glucarate + NADH + H+ (R02957, EC 1.2.1.3). Catalysed by aldehyde dehydrogenase (NAD+): HGN31_08625, HGN31_09550, HGN31_11150.
2,5-Dioxopentanoate <=> 2-Oxoglutarate. 2,5-Dioxopentanoate + NADP+ + H2O <=> 2-Oxoglutarate + NADPH + H+ (R00264, EC 1.2.1.26, 1.2.1.3). Catalysed by aldehyde dehydrogenase (NAD+): HGN31_08625, HGN31_09550, HGN31_11150; 2,5-dioxopentanoate dehydrogenase: HGN31_08375.
2-Dehydro-3-deoxy-L-arabinonate <=> 2,5-Dioxopentanoate. 2-Dehydro-3-deoxy-L-arabinonate <=> 2,5-Dioxopentanoate + H2O (R02278, EC 4.2.1.43). Catalysed by 2-keto-3-deoxy-L-arabinonate dehydratase: HGN31_05465.

## Modules complete in this genome
UDP-GlcA/GalA biosynthesis, UDP-Glc => UDP-GlcA => UDP-GalA (M00999)
